Organism: Anaerosporobacter mobilis DSM 15930. Proteins placed by automatic annotation (unreviewed entries).

Sub-pathway: sn-glycerol 3-phosphate from glycerol
Step 1 of 1: glycerol kinase (EC 2.7.1.30). Genes: glpK (SAMN02746066_02119, A0A1M7J3F3)
  glycerol + ATP = sn-glycerol 3-phosphate + ADP + H(+) [RHEA:21644]

Pathway: glycerol degradation via glycerol kinase pathway (polyol metabolism) in Anaerosporobacter mobilis DSM 15930.
